L-threonine biosynthesis in Cryobacterium serini

Class: Amino-acid biosynthesis. Proteins placed by automatic annotation (unreviewed entries).

Sub-pathway: L-threonine from L-aspartate
Step 1 of 5: aspartate kinase (EC 2.7.2.4). Genes: E3T51_13225 (A0A4R9BK31)
  L-aspartate + ATP = 4-phospho-L-aspartate + ADP [RHEA:23776]
Step 2 of 5: aspartate-semialdehyde dehydrogenase (EC 1.2.1.11). Genes: asd (E3T51_13230, A0A4R9BJZ2)
  L-aspartate 4-semialdehyde + phosphate + NADP(+) = 4-phospho-L-aspartate + NADPH + H(+) [RHEA:24284]
Step 3 of 5: homoserine dehydrogenase (EC 1.1.1.3). Genes: E3T51_09205 (A0A4R9BQI0)
  L-homoserine + NAD(+) = L-aspartate 4-semialdehyde + NADH + H(+) [RHEA:15757]
  L-homoserine + NADP(+) = L-aspartate 4-semialdehyde + NADPH + H(+) [RHEA:15761]
Step 4 of 5: homoserine kinase (EC 2.7.1.39). Genes: thrB (E3T51_09195, A0A4R9BRH2)
  L-homoserine + ATP = O-phospho-L-homoserine + ADP + H(+) [RHEA:13985]
Step 5 of 5: threonine synthase (EC 4.2.3.1). Genes: E3T51_09200 (A0A4R9BPG6)
  O-phospho-L-homoserine + H2O = L-threonine + phosphate [RHEA:10840]
